# Cell cycle organisation > germline development > male germ cell division

Organism: Vanilla planifolia
Source: MapMan bin assignment (PLAZA 5.0)

Cell cycle organisation > germline development > male germ cell division > transcription factor (DUO1) (2):
HPP92_021030 HPP92_027438

Cell cycle organisation > germline development > male germ cell division > regulatory factor (DAZ) (3):
- HPP92_003504
- HPP92_014994
- HPP92_020708

Cell cycle organisation > germline development > male germ cell division > regulatory factor (DUO3) (2):
HPP92_025073 HPP92_025078

Identifier: 13.7.1
Parent bin: Cell cycle organisation > germline development
Child terms with annotated genes: Cell cycle organisation > germline development > male germ cell division > transcription factor (DUO1) (2); Cell cycle organisation > germline development > male germ cell division > regulatory factor (DAZ) (3); Cell cycle organisation > germline development > male germ cell division > regulatory factor (DUO3) (2)
